3-deoxy-D-manno-octulosonate biosynthesis in Sulfurimonas lithotrophica

Class: Carbohydrate biosynthesis. Proteins placed by automatic annotation (unreviewed entries).

Sub-pathway: 3-deoxy-D-manno-octulosonate from D-ribulose 5-phosphate
Step 2 of 3: 3-deoxy-8-phosphooctulonate synthase (EC 2.5.1.55). Genes: kdsA (FJR48_09225, A0A5P8P2S0)
  D-arabinose 5-phosphate + phosphoenolpyruvate + H2O = 3-deoxy-alpha-D-manno-2-octulosonate-8-phosphate + phosphate [RHEA:14053]
